Sulfur metabolism - Caldimonas brevitalea
KEGG pathway pbh00920
Organism: Caldimonas brevitalea (Prokaryotes > Bacteria > Betaproteobacteria > Caldimonas)
Projected from a reference pathway through KEGG orthologs, so not all of it need apply to this organism.
Class: Metabolism > Energy metabolism

Cysteine biosynthesis, serine => cysteine (module M00021, complete in this genome):
(1) L-Serine => O-Acetyl-L-serine. L-Serine + Acetyl-CoA <=> O-Acetyl-L-serine + CoA (R00586, EC 2.3.1.30). Catalysed by serine O-acetyltransferase: cysE (AAW51_3206), cysE (AAW51_3273), AAW51_4226.
(2) O-Acetyl-L-serine + Hydrogen sulfide => L-Cysteine. O-Acetyl-L-serine + Hydrogen sulfide <=> L-Cysteine + Acetate (R00897, EC 2.5.1.47). Catalysed by cysteine synthase: cysK (AAW51_1782), cysK (AAW51_2782).

Dimethylsulfoniopropionate (DMSP) degradation, demethylation pathway, DMSP => methanethiol (module M00990, partly present):
(1) S,S-Dimethyl-beta-propiothetin => 3-(Methylthio)propanoate. Reaction R10333. No gene is listed for this step.
(2) 3-(Methylthio)propanoate => 3-(Methylthio)propanoyl-CoA. ATP + 3-(Methylthio)propanoate + CoA <=> AMP + Diphosphate + 3-(Methylthio)propanoyl-CoA (R10820, EC 6.2.1.44). Catalysed by 3-(methylthio)propionyl---CoA ligase: AAW51_2599.
(3) 3-(Methylthio)propanoyl-CoA => 3-(Methylthio)acryloyl-CoA. 3-(Methylthio)propanoyl-CoA + Acceptor <=> 3-(Methylthio)acryloyl-CoA + Reduced acceptor (R11130, EC 1.3.99.41). Catalysed by 3-(methylsulfanyl)propanoyl-CoA dehydrogenase: AAW51_1914, AAW51_4540.
(4) 3-(Methylthio)acryloyl-CoA => Methanethiol + Acetaldehyde. 3-(Methylthio)acryloyl-CoA + 2 H2O <=> Acetaldehyde + Methanethiol + CoA + CO2 (R10936, EC 4.2.1.155). Catalysed by (methylthio)acryloyl-CoA hydratase: AAW51_0441.

Further reactions:
* Sulfate <=> Adenylyl sulfate. ATP + Sulfate <=> Diphosphate + Adenylyl sulfate (R00529, EC 2.7.7.4). Catalysed by sulfate adenylyltransferase subunit 1: cysN (AAW51_2028); sulfate adenylyltransferase subunit 2: cysD (AAW51_2029).
* 3'-Phosphoadenylyl sulfate => Sulfite. Thioredoxin + 3'-Phosphoadenylyl sulfate <=> Thioredoxin disulfide + Sulfite + Adenosine 3',5'-bisphosphate (R02021, EC 1.8.4.8). Catalysed by phosphoadenosine phosphosulfate reductase: cysH (AAW51_2030).
* Sulfite <=> Hydrogen sulfide. Hydrogen sulfide + 3 NADP+ + 3 H2O <=> Sulfite + 3 NADPH + 3 H+ (R00858, EC 1.8.1.2). Catalysed by sulfite reductase (NADPH) hemoprotein beta-component: cysI (AAW51_2032).
* Thiosulfate => Sulfate. Thiosulfate + 5 H2O + 8 Ferricytochrome c <=> 2 Sulfate + 8 Ferrocytochrome c + 10 H+ (R10151). Catalysed by L-cysteine S-thiosulfotransferase: soxA (AAW51_2270); L-cysteine S-thiosulfotransferase: soxX (AAW51_2271); S-sulfosulfanyl-L-cysteine sulfohydrolase: soxB (AAW51_2272); sulfur-oxidizing protein SoxY: soxY (AAW51_2268); sulfur-oxidizing protein SoxZ: soxZ (AAW51_2269).
* Hydrogen sulfide => Sulfur. Hydrogen sulfide + 2 Ferricytochrome c <=> Sulfur + 2 Ferrocytochrome c + 2 H+ (R09499, EC 1.8.2.3). Catalysed by sulfide dehydrogenase [flavocytochrome c] flavoprotein chain: AAW51_0345; cytochrome subunit of sulfide dehydrogenase: AAW51_0344.
* O-Succinyl-L-homoserine + Hydrogen sulfide => Succinate + L-Homocysteine. O-Succinyl-L-homoserine + Hydrogen sulfide <=> L-Homocysteine + Succinate (R01288, EC 2.5.1.-). Catalysed by O-succinylhomoserine sulfhydrylase: metZ (AAW51_1598).
* Thiosulfate => Sulfite. Thiosulfate + Cyanide ion <=> Sulfite + Thiocyanate (R01931, EC 2.8.1.1). Catalysed by thiosulfate/3-mercaptopyruvate sulfurtransferase: AAW51_1416.
* L-Homoserine => O-Succinyl-L-homoserine. Succinyl-CoA + L-Homoserine <=> CoA + O-Succinyl-L-homoserine (R01777, EC 2.3.1.46). Catalysed by homoserine O-acetyltransferase/O-succinyltransferase: metX (AAW51_0244).
* Alkanesulfonate => Sulfite. Alkanesulfonate + Reduced FMN + Oxygen <=> Aldehyde + FMN + Sulfite + H2O (R07210, EC 1.14.14.5). Catalysed by FMN reductase: ssuE (AAW51_4590); alkanesulfonate monooxygenase: ssuD (AAW51_4587).
* Methanesulfonic acid => Sulfite. Methanesulfonic acid + Reduced FMN + Oxygen <=> FMN + Sulfite + H2O + Formaldehyde (R10206, EC 1.14.14.34, 1.14.14.5). Catalysed by FMN reductase: ssuE; alkanesulfonate monooxygenase: ssuD.

Other genes on the map:
* cysP (AAW51_4553): sulfate transporter subunit [K23163]
* cysU (AAW51_4552): sulfate transporter [K02046]
* cysW (AAW51_4551): sulfate transport system permease protein [K02047]
* cysA (AAW51_4550): sulfate ABC transporter ATP-binding protein [K02045; EC 7.3.2.3]
* ssuA (AAW51_2696): sulfonate transport system substrate-binding protein [K15553]
* ssuA (AAW51_2706): TetR family transcriptional regulator [K15553]
* ssuA (AAW51_4560): nitrate ABC transporter substrate-binding protein [K15553]
* AAW51_4568: nitrate ABC transporter substrate-binding protein [K15553]
* ssuA (AAW51_4588): sulfonate ABC transporter substrate-binding protein [K15553]
* ssuA (AAW51_4589): ABC transporter substrate-binding protein [K15553]
* ssuC (AAW51_2707): sulfonate ABC transporter [K15554]
* ssuC (AAW51_2708): taurine ABC transporter permease [K15554]
* ssuC (AAW51_2709): sulfonate ABC transporter [K15554]
* ssuC (AAW51_2710): taurine ABC transporter permease [K15554]
* AAW51_4569: ABC transporter permease [K15554]
* ssuC (AAW51_4585): ABC transporter permease [K15554]
* ssuB (AAW51_2711): sulfonate ABC transporter ATP-binding protein [K15555; EC 7.6.2.14]
* AAW51_4570: sulfonate ABC transporter ATP-binding protein [K15555; EC 7.6.2.14]
* ssuB (AAW51_4584): sulfonate transport system ATP-binding protein [K15555; EC 7.6.2.14]

Modules complete in this genome:
* Cysteine biosynthesis, serine => cysteine (M00021)
* Sulfur oxidation, SOX system, thiosulfate => sulfate (M00595)
* Sulfide oxidation, sulfide => sulfur (M00985)
